Protein homeostasis > ubiquitin-proteasome system > 26S proteasome > 20S core particle > alpha-type components > component alpha type-2
Vanilla planifolia, MapMan bin assignment (PLAZA 5.0)

Identifier: 19.2.5.1.1.2
Parent bin: Protein homeostasis > ubiquitin-proteasome system > 26S proteasome > 20S core particle > alpha-type components

Genes assigned to this bin (2):
- HPP92_021539
- HPP92_021548
